Menaquinone biosynthesis in Corynebacterium argentoratense DSM 44202

Class: Quinol/quinone metabolism. Proteins placed by automatic annotation (unreviewed entries).

Sub-pathway: menaquinol from 1,4-dihydroxy-2-naphthoate
Step 1 of 2: 1,4-dihydroxy-2-naphthoate polyprenyltransferase (EC 2.5.1.74). Genes: menA (CARG_01005, U3GVA3)
  an all-trans-polyprenyl diphosphate + 1,4-dihydroxy-2-naphthoate + H(+) = a 2-demethylmenaquinol + CO2 + diphosphate [RHEA:26478]
Step 2 of 2: demethylmenaquinone methyltransferase (EC 2.1.1.163). Genes: menG (CARG_01095, U3GWR2)
  a 2-demethylmenaquinol + S-adenosyl-L-methionine = a menaquinol + S-adenosyl-L-homocysteine + H(+) [RHEA:42640]

Not placed at a step:
Member: o-succinylbenzoate synthase (EC 4.2.1.113). Genes: menC (CARG_01075, U3GY51)
  (1R,6R)-6-hydroxy-2-succinyl-cyclohexa-2,4-diene-1-carboxylate = 2-succinylbenzoate + H2O [RHEA:10196]
Member: 2-succinyl-5-enolpyruvyl-6-hydroxy-3-cyclohexene-1-carboxylic-acid synthase (EC 2.2.1.9). Genes: menD (CARG_01080, U3GVB9)
  isochorismate + 2-oxoglutarate + H(+) = 5-enolpyruvoyl-6-hydroxy-2-succinyl-cyclohex-3-ene-1-carboxylate + CO2 [RHEA:25593]
Member: 1,4-dihydroxy-2-naphthoyl-CoA synthase (EC 4.1.3.36). Genes: menB (CARG_01070, U3GWQ7)
  2-succinylbenzoyl-CoA + H(+) = 1,4-dihydroxy-2-naphthoyl-CoA + H2O [RHEA:26562]
